DTTP biosynthesis in Legionella longbeachae NSW150

Class: Pyrimidine metabolism. Proteins placed by automatic annotation (unreviewed entries).

Member: thymidylate synthase (EC 2.1.1.45). Genes: thyA (LLO_0184, D3HNP9)
  dUMP + (6R)-5,10-methylene-5,6,7,8-tetrahydrofolate = 7,8-dihydrofolate + dTMP [RHEA:12104]
